Glutathione biosynthesis in Aggregatimonas sangjinii

Class: Sulfur metabolism. Proteins placed by automatic annotation (unreviewed entries).

Sub-pathway: glutathione from L-cysteine and L-glutamate
Step 2 of 2: glutathione synthase (EC 6.3.2.3). Genes: gshB (FGM00_07690, A0A5B7SN51), gshB (FGM00_07705, A0A5B7SRK5)
  gamma-L-glutamyl-L-cysteine + glycine + ATP = glutathione + ADP + phosphate + H(+) [RHEA:13557]
